Target: Mief1
Organism: Rattus norvegicus (translated from human by orthology)
Identifier: Q5XIS8
Protein name: Mitochondrial dynamics protein MID51

Regulation collected from pathway and interaction resources:
- Myc (Myc proto-oncogene protein) activates Mief1 [SPIKE; PMID 17093053]
- Signalling regulators without a cited paper, each activates Mief1: Mark3 [Wang]
- A0A0G2JSI8 regulates transcription of Mief1 [HTRIdb; PMID 20610535]
- E2f4 regulates transcription of Mief1 [HTRIdb; PMID 17531812]
- Binding partners, no direction known: Dnm1l [HINT, IntAct; PMID 21701560, 29464060, 30629163]; Mief1 [HINT, Lit-BM-17; PMID 21701560, 24515348]; Ywhag [DOMINO, HINT, HPRD, SPIKE; PMID 15324660, 36931259]